One subsystem of AGORA2 Clostridium beijerinckii G117, a genome-scale metabolic model of Clostridium beijerinckii G117, version 2.01: 16 reactions and 4 genes.

1. Chorismate pyruvate lyase, EC 4.1.3.40
   chorismate → 4-hydroxybenzoate + Pyruvate  (cytosol)
   MetaNetX MNXR1161

2. Hydroxybenzoate octaprenyltransferase, EC 2.5.1.39
   4-hydroxybenzoate + all-trans-Octaprenyl diphosphate → 3-Octaprenyl-4-hydroxybenzoate + Diphosphate  (cytosol)
   MetaNetX MNXR55621

3. Octaprenyl-hydroxybenzoate decarboxylase, EC 4.1.1.-
   3-Octaprenyl-4-hydroxybenzoate + proton → 2-Octaprenylphenol + Carbon dioxide  (cytosol)
   Genes: WP_017209589.1
   MetaNetX MNXR3978

4. 2-Octaprenylphenol hydroxylase (anaerobic)
   2-Octaprenylphenol + 2 ATP + 3 Water + Nicotinamide adenine dinucleotide → 2-Octaprenyl-6-hydroxyphenol + 2 ADP + 3 proton + Nicotinamide adenine dinucleotide - reduced + 2 hydrogenphosphate  (cytosol)
   MetaNetX MNXR3981

5. 2-octaprenyl-6-hydroxyphenol methylase, EC 2.1.1.222, 2.1.1.64
   2-Octaprenyl-6-hydroxyphenol + S-Adenosyl-L-methionine → 2-Octaprenyl-6-methoxyphenol + S-Adenosyl-L-homocysteine + proton  (cytosol)
   MetaNetX MNXR3953

6. 2-octaprenyl-6-methoxyphenol hydroxylase (anaerobic), EC 1.14.13.-
   2-Octaprenyl-6-methoxyphenol + 2 ATP + 3 Water + Nicotinamide adenine dinucleotide → 2-Octaprenyl-6-methoxy-1,4-benzoquinol + 2 ADP + 3 proton + Nicotinamide adenine dinucleotide - reduced + 2 hydrogenphosphate  (cytosol)

7. 2-Octaprenyl-6-methoxy-benzoquinol methylase, EC 2.1.1.201
   2-Octaprenyl-6-methoxy-1,4-benzoquinol + S-Adenosyl-L-methionine → 2-Octaprenyl-3-methyl-6-methoxy- 1,4-benzoquinol + S-Adenosyl-L-homocysteine + proton  (cytosol)
   MetaNetX MNXR69584

8. 2-Octaprenyl-3-methyl-6-methoxy-1,4-benzoquinol hydroxylase (anaerobic), EC 1.14.13.-
   2-Octaprenyl-3-methyl-6-methoxy- 1,4-benzoquinol + 2 ATP + 3 Water + Nicotinamide adenine dinucleotide → 2-Octaprenyl-3-methyl-5-hydroxy-6-methoxy-1,4-benzoquinol + 2 ADP + 3 proton + Nicotinamide adenine dinucleotide - reduced + 2 hydrogenphosphate  (cytosol)
   MetaNetX MNXR69587

9. 3-Dimethylubiquinonol 3-methyltransferase, EC 2.1.1.64
   2-Octaprenyl-3-methyl-5-hydroxy-6-methoxy-1,4-benzoquinol + S-Adenosyl-L-methionine → S-Adenosyl-L-homocysteine + proton + Ubiquinol-8  (cytosol)
   MetaNetX MNXR1632

10. S-adenosylmethione:2-demthylmenaquinone methyltransferase (menaquinone 7), reversed, EC 2.1.1.163
   S-Adenosyl-L-homocysteine + proton + Menaquinone 7 → 2-Demethylmenaquinone 7 + S-Adenosyl-L-methionine  (cytosol)
   MetaNetX MNXR81103

11. 1,4-dihydroxy-2-naphthoate polyprenyltransferase, EC 2.5.1.74
   2-Demethylmenaquinone 7 + Carbon dioxide + Nicotinamide adenine dinucleotide - reduced + Diphosphate → 1,4-Dihydroxy-2-naphthoate + all-trans-Heptaprenyl diphosphate + Nicotinamide adenine dinucleotide  (cytosol)
   MetaNetX MNXR79883

12. 1,4-dihydroxy-2-naphthoate octaprenyltransferase (EC 2.5.1.74)
   1,4-Dihydroxy-2-naphthoate + Phytyl diphosphate ⇌ Carbon dioxide + Demethylphylloquinone + proton + Diphosphate  (cytosol)
   Genes: WP_017209165.1
   MetaNetX MNXR74896

13. 1,4-dihydroxy-2-naphthoate octaprenyltransferase
   1,4-Dihydroxy-2-naphthoate + all-trans-Octaprenyl diphosphate → 2-Demethylmenaquinone 8 + Carbon dioxide + proton + Diphosphate  (cytosol)
   Genes: 1200349.3.1983.peg

14. S-adenosylmethione:2-demthylmenaquinone methyltransferase (menaquinone 8)
   2-Demethylmenaquinone 8 + S-Adenosyl-L-methionine ⇌ S-Adenosyl-L-homocysteine + proton + Menaquinone 8  (cytosol)
   Genes: 1200349.3.1981.peg
   MetaNetX MNXR68360

15. 1,4-dihydroxy-2-naphthoate octaprenyltransferase, EC 2.5.1.74
   1,4-Dihydroxy-2-naphthoate + proton + all-trans-Octaprenyl diphosphate → 2-Demethylmenaquinol 8 + Carbon dioxide + Diphosphate  (cytosol)
   Genes: WP_017209165.1
   MetaNetX MNXR55224

16. S-adenosylmethione:2-demthylmenaquinole methyltransferase (menaquinone 8), EC 2.1.1.163
   2-Demethylmenaquinol 8 + S-Adenosyl-L-methionine → S-Adenosyl-L-homocysteine + proton + Menaquinol 8  (cytosol)
   MetaNetX MNXR710

Genes: 1200349.3.1981.peg, WP_017209165.1, 1200349.3.1983.peg, WP_017209589.1

Subsystem: Ubiquinone and other terpenoid-quinone biosynthesis